MapMan bin: Lipid metabolism > lipid degradation > triacylglycerol lipase activities > diacyl-/triacylglycerol lipase activities > lipase (LIP)
Species: Aegilops tauschii
Database: MapMan bin assignment (PLAZA 5.0)
Identifier: 5.7.1.2.2
Parent bin: Lipid metabolism > lipid degradation > triacylglycerol lipase activities > diacyl-/triacylglycerol lipase activities

Genes assigned to this bin (4):
AET2Gv20605000, AET5Gv20402800, AET7Gv20635400, AET7Gv20950100
